Organism: Actinidia chinensis
Source: MapMan bin assignment (PLAZA 5.0)

Genes assigned to this bin (2):
- Actinidia35951
- Actinidia34623

MapMan bin: Amino acid metabolism > biosynthesis > aspartate family > aspartate-derived amino acids > isoleucine > dihydroxy-acid dehydratase
Identifier: 4.1.2.2.8.5
Parent bin: Amino acid metabolism > biosynthesis > aspartate family > aspartate-derived amino acids > isoleucine
